Cell wall organisation > hemicellulose > xyloglucan > modification and degradation
Ananas comosus, MapMan bin assignment (PLAZA 5.0)

Identifier: 21.2.1.2
Parent bin: Cell wall organisation > hemicellulose > xyloglucan
Child terms with annotated genes: Cell wall organisation > hemicellulose > xyloglucan > modification and degradation > xyloglucan O-acetyltransferase (AXY9) (2); Cell wall organisation > hemicellulose > xyloglucan > modification and degradation > xyloglucan O-acetyltransferase (AXY4) (2); Cell wall organisation > hemicellulose > xyloglucan > modification and degradation > 1,2-alpha-fucosidase (1); Cell wall organisation > hemicellulose > xyloglucan > modification and degradation > 1,6-alpha-xylosidase (1); Cell wall organisation > hemicellulose > xyloglucan > modification and degradation > xyloglucan endotransglucosylase/hydrolase (2); Cell wall organisation > hemicellulose > xyloglucan > modification and degradation > alpha-L-fucosidase (FXG) (4)

Cell wall organisation > hemicellulose > xyloglucan > modification and degradation > xyloglucan O-acetyltransferase (AXY9) (2):
LOC109707535, Aco006428

Cell wall organisation > hemicellulose > xyloglucan > modification and degradation > xyloglucan O-acetyltransferase (AXY4) (2):
Aco000966, LOC109728132

Cell wall organisation > hemicellulose > xyloglucan > modification and degradation > 1,2-alpha-fucosidase (1):
LOC109721717

Cell wall organisation > hemicellulose > xyloglucan > modification and degradation > 1,6-alpha-xylosidase (1):
LOC109718341

Cell wall organisation > hemicellulose > xyloglucan > modification and degradation > xyloglucan endotransglucosylase/hydrolase (2):
LOC109726963 Aco012001

Cell wall organisation > hemicellulose > xyloglucan > modification and degradation > alpha-L-fucosidase (FXG) (4):
Aco026573 Aco013526 Aco013522 LOC109723473
